# RNA biosynthesis > RNA polymerase III-dependent transcription > TFIIIc transcription factor complex

Organism: Chondrus crispus
Source: MapMan bin assignment (Mercator4 X4, Ensembl Plants 39)

RNA biosynthesis > RNA polymerase III-dependent transcription > TFIIIc transcription factor complex > TFC4/Tau131 component (1):
CHC_T00008191001

Identifier: 15.4.4
Parent bin: RNA biosynthesis > RNA polymerase III-dependent transcription
Child terms with annotated genes: RNA biosynthesis > RNA polymerase III-dependent transcription > TFIIIc transcription factor complex > TFC4/Tau131 component (1)
